# Tryptophan metabolism - Geovibrio thiophilus
KEGG pathway gtl00380
Organism: Geovibrio thiophilus (Prokaryotes > Bacteria > Deferribacterota > Geovibrio)
Projected from a reference pathway through KEGG orthologs, so not all of it need apply to this organism.
Class: Metabolism > Amino acid metabolism

Reactions:
- 3-Hydroxyanthranilate => Cinnavalininate. 2 3-Hydroxyanthranilate + 4 Oxygen <=> Cinnavalininate + 2 Superoxide + 2 Hydrogen peroxide + 2 H+ (R02670, EC 1.11.1.6). Catalysed by catalase: EP073_09750.
- 2-Oxoadipate => Glutaryl-CoA. 2-Oxoadipate + CoA + NAD+ <=> Glutaryl-CoA + CO2 + NADH + H+ (R01933, EC 1.2.1.-). Catalysed by dihydrolipoyl dehydrogenase: EP073_07555.
